GMP biosynthesis in Megamonas hypermegale

Class: Purine metabolism. Proteins placed by automatic annotation (unreviewed entries).

Sub-pathway: GMP from XMP (L-Gln route)
Step 1 of 1: GMP synthase (glutamine-hydrolyzing) (EC 6.3.5.2). Genes: guaA (SAMEA4364220_00290, A0A239TB99)
  XMP + L-glutamine + ATP + H2O = GMP + L-glutamate + AMP + diphosphate + 2 H(+) [RHEA:11680]
